ROS detoxification in Staphylococcus aureus subsp aureus MSHR1132
Subsystem of AGORA2 Staphylococcus aureus subsp aureus MSHR1132, a genome-scale metabolic model of Staphylococcus aureus subsp aureus MSHR1132, version 2.01. It holds 3 reactions and 8 genes.

reaction | equation | compartment | EC | gene rule | PMID
Superoxide Dismutase | 2 H+ + 2 superoxide -> Hydrogen peroxide + O2 | cytosol | 1.15.1.1 | (SAMSHR1132_RS07300 or SAMSHR1132_RS00560) or (SAMSHR1132_RS07300 or SAMSHR1132_RS00560) | -
hydrogen peroxide reductase (thioredoxin) | Hydrogen peroxide + Reduced thioredoxin -> 2 H2O + Oxidized thioredoxin | cytosol | 1.11.1.7 | trxA or SAMSHR1132_RS03990 or SAMSHR1132_RS12505 or SAMSHR1132_RS03965 or SAMSHR1132_RS09435 | -
Hydrogen-Peroxide:Hydrogen-Peroxide Oxidoreductase Ec:1.11.1.6 | 2 Hydrogen peroxide -> 2 H2O + O2 | cytosol | 1.11.1.6 | SAMSHR1132_RS06180 | -